Organism: Pseudothermotoga hypogea DSM 11164 = NBRC 106472. Proteins placed by automatic annotation (unreviewed entries).

Sub-pathway: L-seryl-tRNA(Sec) from L-serine and tRNA(Sec)
Step 1 of 1: serine--tRNA ligase (EC 6.1.1.11). Genes: serS (AJ81_05530, A0A0X1KR06)
  tRNA(Ser) + L-serine + ATP = L-seryl-tRNA(Ser) + AMP + diphosphate + H(+) [RHEA:12292]
  tRNA(Sec) + L-serine + ATP = L-seryl-tRNA(Sec) + AMP + diphosphate + H(+) [RHEA:42580]

Pathway: selenocysteinyl-tRNA(Sec) biosynthesis (aminoacyl-trna biosynthesis) in Pseudothermotoga hypogea DSM 11164 = NBRC 106472.
